AGORA2 Lactobacillus johnsonii ERR2221124: genome-scale metabolic model of Lactobacillus johnsonii ERR2221124 (version 2.01)
AGORA2 reconstructs the metabolism of human-associated microbes: drafts from KBase/ModelSEED refined with the DEMETER pipeline (Heinken et al. 2023, PMID 36658342).

The model has 955 reactions, 875 metabolites and 458 genes. Metabolites by compartment: cytoplasm 740, extracellular 135.
Reactions are grouped by the subsystem they have in other AGORA2 strains.

Subsystems (reactions, genes):
- Exchange/demand reaction: 149, 112
- Transport, extracellular: 130, 89
- Glycerophospholipid metabolism: 127, 15
- Fatty acid synthesis: 87, 1
- Cell wall biosynthesis: 65, 22
- Nucleotide interconversion: 46, 24
- Glycolysis/gluconeogenesis: 25, 30
- Pyrimidine synthesis: 23, 16
- Ubiquinone and other terpenoid-quinone biosynthesis: 18, 0
- Peptide metabolism: 18, 2
- Pentose phosphate pathway: 17, 15
- Starch and sucrose metabolism: 15, 6
- Pyruvate metabolism: 12, 12
- Aminosugar metabolism: 11, 10
- Thiamine metabolism: 11, 4
- Folate metabolism: 11, 6
- Galactose metabolism: 10, 11
- Vitamin B12 metabolism: 10, 1
- Fatty acid oxidation: 9, 1
- Purine synthesis: 8, 1
- Vitamin B6 metabolism: 8, 3
- Lysine metabolism: 7, 5
- Valine, leucine, and isoleucine metabolism: 7, 2
- CoA synthesis: 7, 5
- Respiration: 7, 10
- Phenylalanine metabolism: 7, 1
- Citric acid cycle: 7, 6
- NAD metabolism: 7, 5
- Heme synthesis: 6, 0
- Bile acid metabolism: 6, 0
- Methionine and cysteine metabolism: 5, 6
- Alanine and aspartate metabolism: 5, 4
- Cholesterol metabolism: 5, 3
- Squalene and cholesterol synthesis: 5, 5
- Terpenoid backbone biosynthesis: 5, 2
- Arginine and proline metabolism: 4, 2
- Nucleotide salvage pathway: 4, 6
- Glutathione metabolism: 4, 2
- Urea cycle: 4, 1
- Fructose and mannose metabolism: 4, 4
- Vitamin B2 metabolism: 4, 6
- Purine catabolism: 3, 6
- Glycine, serine, alanine, and threonine metabolism: 3, 3
- Pyrimidine catabolism: 3, 5
- Glutamate metabolism: 3, 3
- Benzoate degradation: 2, 2
- Butanoate metabolism: 2, 2
- Nucleotide sugar metabolism: 2, 2
- tRNA Charging: 2, 1
- Propanoate metabolism: 2, 3
- Plant polysaccharide degradation: 2, 2
- Pentose and glucuronate interconversions: 1, 3
- Tryptophan metabolism: 1, 1
- Miscellaneous: 1, 0
- Oxidative phosphorylation: 1, 1
- Lipopolysaccharide biosynthesis: 1, 1
- ROS detoxification: 1, 1
- Others: 1, 1
- Sulfur metabolism: 1, 2
- Tyrosine metabolism: 1, 1
- Unassigned: 1, 1
- Reactions with no subsystem: 1, 0